Pathway: Benzoate degradation - Trinickia violacea
KEGG pathway tvl00362
Organism: Trinickia violacea (Prokaryotes > Bacteria > Betaproteobacteria > Trinickia)
The steps and any description are KEGG's general ones. This genome's genes are matched to them by orthology.
Class: Metabolism > Xenobiotics biodegradation and metabolism

Catechol ortho-cleavage, catechol => 3-oxoadipate (module M00568, complete in this genome)
1. Catechol => cis,cis-Muconate. Catechol + Oxygen <=> cis,cis-Muconate (R00817, EC 1.13.11.1). Catalysed by catechol 1,2-dioxygenase: catA (FAZ95_38410).
2. cis,cis-Muconate <=> (S)-5-Oxo-2,5-dihydrofuran-2-acetate (R06989, EC 5.5.1.1). Catalysed by muconate cycloisomerase: FAZ95_38415.
3. (S)-5-Oxo-2,5-dihydrofuran-2-acetate <=> 2-Oxo-2,3-dihydrofuran-5-acetate (R06990, EC 5.3.3.4). Catalysed by muconolactone D-isomerase: catC (FAZ95_38405).
4. 2-Oxo-2,3-dihydrofuran-5-acetate => 3-Oxoadipate. 2-Oxo-2,3-dihydrofuran-5-acetate + H2O <=> 3-Oxoadipate (R02991, EC 3.1.1.24). Catalysed by 3-oxoadipate enol-lactonase: pcaD (FAZ95_22175).

Benzoate degradation, cyclohexanecarboxylic acid =>pimeloyl-CoA (module M00540, partly present)
1. Cyclohexane-1-carboxylate => Cyclohexane-1-carbonyl-CoA. Cyclohexane-1-carboxylate + CoA + ATP <=> Cyclohexane-1-carbonyl-CoA + AMP + Diphosphate (R05620, EC 6.2.1.-). Catalysed by cyclohexanecarboxylate-CoA ligase: aliA (FAZ95_15220).
2. Cyclohexane-1-carbonyl-CoA => Cyclohex-1-ene-1-carbonyl-CoA. Cyclohexane-1-carbonyl-CoA + Acceptor <=> Cyclohex-1-ene-1-carbonyl-CoA + Reduced acceptor (R05619, EC 1.3.-.-). Catalysed by cyclohexanecarboxyl-CoA dehydrogenase: aliB (FAZ95_15225).
3. Cyclohex-1-ene-1-carbonyl-CoA => 2-Hydroxycyclohexane-1-carbonyl-CoA. Reaction R05600. No gene is listed for this step.
4. 2-Hydroxycyclohexane-1-carbonyl-CoA => 2-Oxocyclohexane-1-carbonyl-CoA. 2-Hydroxycyclohexane-1-carbonyl-CoA + NAD+ <=> 2-Oxocyclohexane-1-carbonyl-CoA + NADH + H+ (R05582, EC 1.1.1.-). Catalysed by 2-hydroxycyclohexanecarboxyl-CoA dehydrogenase: badH (FAZ95_15235).
5. 2-Oxocyclohexane-1-carbonyl-CoA => Pimeloyl-CoA. 2-Oxocyclohexane-1-carbonyl-CoA + H2O <=> Pimeloyl-CoA (R05592, EC 3.1.2.-). Catalysed by 2-ketocyclohexanecarboxyl-CoA hydrolase: badI (FAZ95_15230).

Further reactions
Cyclohexane-1-carboxylate => trans-4-Hydroxycyclohexanecarboxylate. Cyclohexane-1-carboxylate + 2 Reduced ferredoxin + Oxygen + 2 H+ <=> trans-4-Hydroxycyclohexanecarboxylate + 2 Oxidized ferredoxin + H2O (R13327, EC 1.14.15.40). Catalysed by 3-phenylpropionate/trans-cinnamate dioxygenase ferredoxin reductase component: FAZ95_09255, FAZ95_10690, FAZ95_22295; ferredoxin, 2Fe-2S: fdx (FAZ95_08585); cyclohexane-1-carboxylate 4-trans-hydroxylase: FAZ95_14810.
2-Hydroxymuconate <=> gamma-Oxalocrotonate (R03966, EC 5.3.2.6). Catalysed by 4-oxalocrotonate tautomerase: FAZ95_12035, FAZ95_28015, FAZ95_33800.
Benzene-1,2,4-triol => 3-Hydroxy-cis,cis-muconate. Benzene-1,2,4-triol + Oxygen <=> 3-Hydroxy-cis,cis-muconate (R04061, EC 1.13.11.37). Catalysed by hydroxyquinol 1,2-dioxygenase: FAZ95_22925.
2-Maleylacetate => 3-Oxoadipate. 3-Oxoadipate + NAD+ <=> 2-Maleylacetate + NADH + H+ (R02988, EC 1.3.1.32). Catalysed by maleylacetate reductase: FAZ95_22770, FAZ95_22930.
3-Oxoadipate => 3-Oxoadipyl-CoA. Succinyl-CoA + 3-Oxoadipate <=> Succinate + 3-Oxoadipyl-CoA (R02990, EC 2.8.3.6). Catalysed by 3-oxoadipate CoA-transferase, alpha subunit: FAZ95_22190; 3-oxoadipate CoA-transferase, beta subunit: FAZ95_22185.
3-Oxoadipyl-CoA => Succinyl-CoA + Acetyl-CoA. Succinyl-CoA + Acetyl-CoA <=> CoA + 3-Oxoadipyl-CoA (R00829, EC 2.3.1.16, 2.3.1.174). Catalysed by acetyl-CoA acyltransferase: FAZ95_02715; 3-oxoadipyl-CoA thiolase: pcaF (FAZ95_19410), pcaF (FAZ95_34080).
2-Maleylacetate => 3-Oxoadipate. 3-Oxoadipate + NADP+ <=> 2-Maleylacetate + NADPH + H+ (R02989, EC 1.3.1.32). Catalysed by maleylacetate reductase: FAZ95_22770, FAZ95_22930.
3,4-Dihydroxybenzoate => 3-Carboxy-cis,cis-muconate. 3,4-Dihydroxybenzoate + Oxygen <=> 3-Carboxy-cis,cis-muconate (R01631, EC 1.13.11.3). Catalysed by protocatechuate 3,4-dioxygenase, alpha subunit: pcaG (FAZ95_27340); protocatechuate 3,4-dioxygenase, beta subunit: pcaH (FAZ95_27345).
3-Carboxy-cis,cis-muconate => 2-Carboxy-2,5-dihydro-5-oxofuran-2-acetate. 2-Carboxy-2,5-dihydro-5-oxofuran-2-acetate <=> 3-Carboxy-cis,cis-muconate (R03307, EC 5.5.1.2). Catalysed by 3-carboxy-cis,cis-muconate cycloisomerase: FAZ95_22180, FAZ95_28390.
2-Carboxy-2,5-dihydro-5-oxofuran-2-acetate <=> 2-Oxo-2,3-dihydrofuran-5-acetate. 2-Carboxy-2,5-dihydro-5-oxofuran-2-acetate <=> 2-Oxo-2,3-dihydrofuran-5-acetate + CO2 (R03470, EC 4.1.1.44). Catalysed by 4-carboxymuconolactone decarboxylase: FAZ95_09835, FAZ95_12040, pcaC (FAZ95_22170), FAZ95_29955.
Parapyruvate => Pyruvate. Parapyruvate <=> 2 Pyruvate (R00008, EC 4.1.3.17). Catalysed by 4-hydroxy-4-methyl-2-oxoglutarate aldolase: FAZ95_38325, ligK (FAZ95_13030).
4-Hydroxybenzoate <=> 3,4-Dihydroxybenzoate. 4-Hydroxybenzoate + Oxygen + NADPH + H+ <=> 3,4-Dihydroxybenzoate + NADP+ + H2O (R01298, EC 1.14.13.2). Catalysed by p-hydroxybenzoate 3-monooxygenase: FAZ95_14815, pobA (FAZ95_22195).
4-Hydroxybenzoyl-CoA => 4-Hydroxybenzoate. 4-Hydroxybenzoyl-CoA + H2O <=> 4-Hydroxybenzoate + CoA (R01301, EC 3.1.2.23). Catalysed by 4-hydroxybenzoyl-CoA thioesterase: FAZ95_23535, FAZ95_29450.
Benzoyl-CoA => 2,3-Epoxy-2,3-dihydrobenzoyl-CoA. Benzoyl-CoA + NADPH + H+ + Oxygen <=> 2,3-Epoxy-2,3-dihydrobenzoyl-CoA + NADP+ + H2O (R09555, EC 1.14.13.208). Catalysed by benzoyl-CoA 2,3-epoxidase subunit A: boxA (FAZ95_11600); benzoyl-CoA 2,3-epoxidase subunit B: boxB (FAZ95_11605).
2,3-Epoxy-2,3-dihydrobenzoyl-CoA => 3,4-Didehydroadipyl-CoA semialdehyde. 2,3-Epoxy-2,3-dihydrobenzoyl-CoA + 2 H2O <=> 3,4-Didehydroadipyl-CoA semialdehyde + Formate (R09556, EC 4.1.2.44). Catalysed by benzoyl-CoA-dihydrodiol lyase: FAZ95_11610.
3-Hydroxypimeloyl-CoA => 3-Oxopimeloyl-CoA. 3-Hydroxypimeloyl-CoA + NAD+ <=> 3-Oxopimeloyl-CoA + NADH + H+ (R05305, EC 1.1.1.35). Catalysed by 3-hydroxyacyl-CoA dehydrogenase: FAZ95_02710, FAZ95_06870, FAZ95_11230.
3-Oxopimeloyl-CoA => Glutaryl-CoA. 3-Oxopimeloyl-CoA + CoA <=> Glutaryl-CoA + Acetyl-CoA (R05586, EC 2.3.1.16). Catalysed by acetyl-CoA acyltransferase: FAZ95_02715.
Glutaryl-CoA => Crotonoyl-CoA. Glutaryl-CoA + Electron-transferring flavoprotein <=> Crotonoyl-CoA + Reduced electron-transferring flavoprotein + CO2 (R02488, EC 1.3.8.6). Catalysed by glutaryl-CoA dehydrogenase: FAZ95_06530, FAZ95_18185, FAZ95_27400.
Crotonoyl-CoA => (S)-3-Hydroxybutanoyl-CoA. (S)-3-Hydroxybutanoyl-CoA <=> Crotonoyl-CoA + H2O (R03026, EC 4.2.1.17). Catalysed by enoyl-CoA hydratase: FAZ95_19400.
(S)-3-Hydroxybutanoyl-CoA => Acetoacetyl-CoA. (S)-3-Hydroxybutanoyl-CoA + NADP+ <=> Acetoacetyl-CoA + NADPH + H+ (R01976, EC 1.1.1.157). Catalysed by 3-hydroxybutyryl-CoA dehydrogenase: FAZ95_06125.
Acetoacetyl-CoA => Acetyl-CoA. 2 Acetyl-CoA <=> CoA + Acetoacetyl-CoA (R00238, EC 2.3.1.16, 2.3.1.9). Catalysed by acetyl-CoA C-acetyltransferase: FAZ95_01745, FAZ95_10080, FAZ95_10110, FAZ95_10170, FAZ95_11220, FAZ95_12600, FAZ95_14900, FAZ95_15125, FAZ95_16985, FAZ95_29270; acetyl-CoA acyltransferase: FAZ95_02715.
Benzoate => Benzoyl-CoA. ATP + Benzoate + CoA <=> AMP + Diphosphate + Benzoyl-CoA (R01422, EC 6.2.1.25). Catalysed by benzoate-CoA ligase: FAZ95_11620.
3-Hydroxybenzoate => 2,5-Dihydroxybenzoate. 3-Hydroxybenzoate + Oxygen + NADH + H+ <=> 2,5-Dihydroxybenzoate + NAD+ + H2O (R02589, EC 1.14.13.24). Catalysed by 3-hydroxybenzoate 6-monooxygenase: FAZ95_29400.
(1E)-4-Oxobut-1-ene-1,2,4-tricarboxylate => 4-Carboxy-4-hydroxy-2-oxoadipate. 4-Carboxy-4-hydroxy-2-oxoadipate <=> (1E)-4-Oxobut-1-ene-1,2,4-tricarboxylate + H2O (R04478, EC 4.2.1.83). Catalysed by 4-oxalomesaconate hydratase: FAZ95_13035.
4-Carboxy-4-hydroxy-2-oxoadipate <=> Oxaloacetate + Pyruvate (R00350, EC 4.1.3.17). Catalysed by 4-hydroxy-4-methyl-2-oxoglutarate aldolase: FAZ95_38325, ligK.
(1E)-4-Oxobut-1-ene-1,2,4-tricarboxylate <=> (1E,3E)-4-Hydroxybuta-1,3-diene-1,2,4-tricarboxylate (R07839, EC 5.3.2.8). Catalysed by 4-oxalomesaconate tautomerase: FAZ95_13025.
Benzoate => (1R,6S)-1,6-Dihydroxycyclohexa-2,4-diene-1-carboxylate. Benzoate + NADH + H+ + Oxygen <=> (1R,6S)-1,6-Dihydroxycyclohexa-2,4-diene-1-carboxylate + NAD+ (R05621, EC 1.14.12.10). Catalysed by benzoate/toluate 1,2-dioxygenase subunit alpha: benA (FAZ95_35070); benzoate/toluate 1,2-dioxygenase subunit beta: benB (FAZ95_35075); benzoate/toluate 1,2-dioxygenase reductase component: FAZ95_35080.
(1R,6S)-1,6-Dihydroxycyclohexa-2,4-diene-1-carboxylate => Catechol. (1R,6S)-1,6-Dihydroxycyclohexa-2,4-diene-1-carboxylate + NAD+ <=> Catechol + NADH + CO2 + H+ (R00813, EC 1.3.1.25). Catalysed by dihydroxycyclohexadiene carboxylate dehydrogenase: FAZ95_35085.
Benzoate => (1R,6S)-1,6-Dihydroxycyclohexa-2,4-diene-1-carboxylate. Benzoate + NADPH + H+ + Oxygen <=> (1R,6S)-1,6-Dihydroxycyclohexa-2,4-diene-1-carboxylate + NADP+ (R05622, EC 1.14.12.10). Catalysed by benzoate/toluate 1,2-dioxygenase subunit alpha: benA; benzoate/toluate 1,2-dioxygenase subunit beta: benB; benzoate/toluate 1,2-dioxygenase reductase component: FAZ95_35080.
2,6-Dihydroxybenzoate => Resorcinol. 2,6-Dihydroxybenzoate <=> Resorcinol + CO2 (R11353, EC 4.1.1.103). Catalysed by gamma-resorcylate decarboxylase: FAZ95_22880, FAZ95_26345.

Compounds on the reference map, across all species
Pyruvate; Acetyl-CoA; Oxaloacetate; Acetaldehyde; Catechol; Succinyl-CoA; Phenol; 4-Hydroxybenzoate; Benzoate; 2,3-Dihydroxybenzoate; 3,4-Dihydroxybenzoate; Acetoacetyl-CoA; Benzoyl-CoA; Glutaryl-CoA; Hydroquinone; 3-Hydroxybenzoate; 2-Hydroxy-2,4-pentadienoate; 2,5-Dihydroxybenzoate; 2-Hydroxymuconate semialdehyde; 3-Oxoadipate; Crotonoyl-CoA; Pimeloyl-CoA; (S)-3-Hydroxybutanoyl-CoA; 3-Carboxy-cis,cis-muconate; 2-Carboxy-2,5-dihydro-5-oxofuran-2-acetate; Benzene; Resorcinol; 2-Maleylacetate; 3-Oxoadipyl-CoA; Glutaconyl-1-CoA; cis,cis-Muconate; 2-Hydroxymuconate; 4-Methoxybenzoate; Benzene-1,2,4-triol; 4-Hydroxybenzoyl-CoA; gamma-Oxalocrotonate; 2-Oxo-2,3-dihydrofuran-5-acetate; 4-Hydroxy-2-oxopentanoate; 2-Pyrone-4,6-dicarboxylate; 3-Hydroxy-cis,cis-muconate; 4-Oxocyclohexanecarboxylate; cis-1,2-Dihydrobenzene-1,2-diol; 4-Carboxy-4-hydroxy-2-oxoadipate; (1E,3E)-4-Hydroxybuta-1,3-diene-1,2,4-tricarboxylate; trans-4-Hydroxycyclohexanecarboxylate; (1E)-4-Oxobut-1-ene-1,2,4-tricarboxylate; 3-Carboxy-2-hydroxymuconate semialdehyde; 4-Carboxy-2-hydroxymuconate semialdehyde; 3-Carboxy-2,5-dihydro-5-oxofuran-2-acetate; 2-Hydroxy-2-hydropyrone-4,6-dicarboxylate; Parapyruvate; 4-Methylene-2-oxoglutarate; (1R,6S)-1,6-Dihydroxycyclohexa-2,4-diene-1-carboxylate; Cyclohexa-1,5-diene-1-carbonyl-CoA; 2-Aminobenzenesulfonate; 3-Sulfocatechol; 3-Hydroxypimeloyl-CoA; 3-Oxopimeloyl-CoA; 6-Carboxyhex-2-enoyl-CoA; 6-Hydroxycyclohex-1-ene-1-carbonyl-CoA; Cyclohexa-2,5-diene-1-carbonyl-CoA; Cyclohexa-1,4-diene-1-carbonyl-CoA; Cyclohex-1-ene-1-carbonyl-CoA; 2-Hydroxycyclohexane-1-carbonyl-CoA; 2-Oxocyclohexane-1-carbonyl-CoA; 6-Oxocyclohex-1-ene-1-carbonyl-CoA; Cyclohexane-1-carboxylate; Cyclohexane-1-carbonyl-CoA; 5-Carboxy-2-pentenoyl-CoA; (S)-5-Oxo-2,5-dihydrofuran-2-acetate; 3,4-Didehydroadipyl-CoA; 3,4-Didehydroadipyl-CoA semialdehyde; 2,3-Epoxy-2,3-dihydrobenzoyl-CoA; 2,6-Dihydroxybenzoate; cis-4-Hydroxycyclohexane-1-carboxylate; 4-Oxocyclohex-2-ene-1-carboxylate; 4-Oxocyclohex-2,5-dienecarboxylate

Modules complete in this genome
Benzoate degradation, benzoate => catechol / methylbenzoate => methylcatechol (M00551)
Catechol ortho-cleavage, catechol => 3-oxoadipate (M00568)

Related pathways
Glycolysis / Gluconeogenesis; Citrate cycle (TCA cycle); Tyrosine metabolism; Phenylalanine metabolism; Chlorocyclohexane and chlorobenzene degradation; Aminobenzoate degradation; Folate biosynthesis
